Organism: Musa acuminata subsp. malaccensis. Proteins placed by automatic annotation (unreviewed entries).

Other members. Genes: Ma08_g23660 (A0A804K9Z8)

Pathway: beta-alanine biosynthesis (amino-acid biosynthesis) in Musa acuminata subsp. malaccensis.
